Hexose metabolism in Eurypyga helias

Class: Carbohydrate metabolism. Proteins placed by automatic annotation (unreviewed entries).

Member: hexokinase (EC 2.7.1.1); glucokinase (EC 2.7.1.2). Genes: N326_08428 (A0A093JBS9)
  D-glucose + ATP = D-glucose 6-phosphate + ADP + H(+) [RHEA:17825]
  a D-hexose + ATP = a D-hexose 6-phosphate + ADP + H(+) [RHEA:22740]
  D-fructose + ATP = D-fructose 6-phosphate + ADP + H(+) [RHEA:16125]
